Proline biosynthesis in Saccharothrix espanaensis DSM 44229

Genome GCF_000328705.1 (Actinomycetota); 4 of 4 orthologous groups present.

- ProB, Glutamate 5-kinase (COG0263; EC 2.7.2.11): BN6_RS06990 (WP_041316232.1, 371 aa)
  L-glutamate + ATP = L-glutamyl 5-phosphate + ADP
- ProA, Gamma-glutamyl phosphate reductase (COG0014; EC 1.2.1.41): BN6_RS44800 (WP_015098867.1, 421 aa)
  L-glutamate 5-semialdehyde + phosphate + NADP(+) = L-glutamyl 5-phosphate + NADPH + H(+)
- ProC, Pyrroline-5-carboxylate reductase (COG0345; EC 1.5.1.2): BN6_RS28980 (WP_015103388.1, 266 aa), BN6_RS39190 (WP_015105424.1, 270 aa)
  (1) L-proline + NAD(+) = (S)-1-pyrroline-5-carboxylate + NADH + 2 H(+). (2) L-proline + NADP(+) = (S)-1-pyrroline-5-carboxylate + NADPH + 2 H(+)
- OCDMu, Ornithine cyclodeaminase (COG2423; EC 4.3.1.12): BN6_RS15790 (WP_041312892.1, 342 aa)
  L-ornithine = L-proline + NH4(+)
